Cysteine Metabolism in Borreliella spielmanii A14S
Subsystem of EMBL GEMs Borreliella spielmanii A14S, a genome-scale metabolic model of Borreliella spielmanii A14S. It holds 4 reactions and 3 genes.
The model file names no subsystems; reactions are grouped by the subsystem or pathway that their identifiers have in BiGG, VMH, KEGG or MetaCyc, so a group may be only a fragment of its pathway.

1. Alanyl aminopeptidase (cys-gly) (AMPTASECG), EC 3.4.13.18
   Cys-Gly + H2O -> L-Cysteine + Glycine  (cytosol)
   Genes: WP_006433938.1

2. Sulfate adenyltransferase (SADT2), EC 2.7.7.4
   ATP + GTP + H2O + Sulfate -> Adenosine 5'-phosphosulfate + GDP + Phosphate + Diphosphate  (cytosol)
   Genes: WP_006433994.1

3. Serine O-acetyltransferase (SERAT), EC 2.3.1.30
   Acetyl-CoA + L-Serine <-> O-Acetyl-L-serine + CoA  (cytosol)

4. O-acetyl-L-serine sulfhydrylase (SLCYSS), EC 2.5.1.47
   O-Acetyl-L-serine + Thiosulfate -> Acetate + S-Sulfo-L-cysteine  (cytosol)
   Genes: WP_006433591.1